Organism: Chromohalobacter israelensis DSM 3043. Proteins placed by automatic annotation (unreviewed entries).

Sub-pathway: thiamine phosphate from 4-amino-2-methyl-5-diphosphomethylpyrimidine and 4-methyl-5-(2-phosphoethyl)-thiazole
Step 1 of 1: thiamine phosphate synthase (EC 2.5.1.3). Genes: thiE (Csal_3303, Q1QSB1)
  2-[(2R,5Z)-2-carboxy-4-methylthiazol-5(2H)-ylidene]ethyl phosphate + 4-amino-2-methyl-5-(diphosphooxymethyl)pyrimidine + 2 H(+) = thiamine phosphate + CO2 + diphosphate [RHEA:47844]
  4-methyl-5-(2-phosphooxyethyl)-thiazole + 4-amino-2-methyl-5-(diphosphooxymethyl)pyrimidine + H(+) = thiamine phosphate + diphosphate [RHEA:22328]
  2-(2-carboxy-4-methylthiazol-5-yl)ethyl phosphate + 4-amino-2-methyl-5-(diphosphooxymethyl)pyrimidine + 2 H(+) = thiamine phosphate + CO2 + diphosphate [RHEA:47848]

Sub-pathway: thiamine diphosphate from thiamine phosphate
Step 1 of 1: thiamine-phosphate kinase (EC 2.7.4.16). Genes: thiL (Csal_2581, Q1QUD0)
  thiamine phosphate + ATP = thiamine diphosphate + ADP [RHEA:15913]

Not placed at a step:
Member: tRNA uracil 4-sulfurtransferase (EC 2.8.1.4). Genes: thiI (Csal_2118, Q1QVN9)
  [ThiI sulfur-carrier protein]-S-sulfanyl-L-cysteine + a uridine in tRNA + 2 reduced [2Fe-2S]-[ferredoxin] + ATP + H(+) = [ThiI sulfur-carrier protein]-L-cysteine + a 4-thiouridine in tRNA + 2 oxidized [2Fe-2S]-[ferredoxin] + AMP + diphosphate [RHEA:24176]
  [ThiS sulfur-carrier protein]-C-terminal Gly-Gly-AMP + S-sulfanyl-L-cysteinyl-[cysteine desulfurase] + AH2 = [ThiS sulfur-carrier protein]-C-terminal-Gly-aminoethanethioate + L-cysteinyl-[cysteine desulfurase] + A + AMP + 2 H(+) [RHEA:43340]
Member: phosphomethylpyrimidine synthase (EC 4.1.99.17). Genes: thiC (Csal_0959, Q1QYZ2)
  5-amino-1-(5-phospho-beta-D-ribosyl)imidazole + S-adenosyl-L-methionine = 4-amino-2-methyl-5-(phosphooxymethyl)pyrimidine + CO + 5'-deoxyadenosine + formate + L-methionine + 3 H(+) [RHEA:24840]
Member: thiazole synthase (EC 2.8.1.10). Genes: thiG (Csal_3146, Q1QSR8)
  [ThiS sulfur-carrier protein]-C-terminal-Gly-aminoethanethioate + 2-iminoacetate + 1-deoxy-D-xylulose 5-phosphate = [ThiS sulfur-carrier protein]-C-terminal Gly-Gly + 2-[(2R,5Z)-2-carboxy-4-methylthiazol-5(2H)-ylidene]ethyl phosphate + 2 H2O + H(+) [RHEA:26297]
Other members. Genes: Csal_3302 (Q1QSB2), Csal_3133 (Q1QST1), Csal_0494 (Q1R0A2)

Pathway: thiamine diphosphate biosynthesis (cofactor biosynthesis) in Chromohalobacter israelensis DSM 3043.
